UDP-N-acetyl-alpha-D-glucosamine biosynthesis in Botrytis paeoniae

Class: Nucleotide-sugar biosynthesis. Proteins placed by automatic annotation (unreviewed entries).

Sub-pathway: N-acetyl-alpha-D-glucosamine 1-phosphate from alpha-D-glucosamine 6-phosphate (route I)
Step 1 of 2: glucosamine-phosphate N-acetyltransferase (EC 2.3.1.4). Genes: BPAE_0449g00010 (A0A4Z1EY42), BPAE_0221g00050 (A0A4Z1FD58)
  D-glucosamine 6-phosphate + acetyl-CoA = N-acetyl-D-glucosamine 6-phosphate + CoA + H(+) [RHEA:10292]

Sub-pathway: alpha-D-glucosamine 6-phosphate from D-fructose 6-phosphate
Step 1 of 1: glutamine--fructose-6-phosphate transaminase (isomerizing) (EC 2.6.1.16). Genes: BPAE_0001g00690 (A0A4Z1G2P2)
  D-fructose 6-phosphate + L-glutamine = D-glucosamine 6-phosphate + L-glutamate [RHEA:13237]

Not placed at a step:
Other members. Genes: BPAE_0139g00050 (A0A4Z1FIT9), BPAE_0015g00070 (A0A4Z1G4Z8)
